Organism: Polysphondylium violaceum. Proteins placed by automatic annotation (unreviewed entries).

Sub-pathway: pyridoxal 5'-phosphate from pyridoxine 5'-phosphate
Step 1 of 1: pyridoxal 5'-phosphate synthase (EC 1.4.3.5). Genes: CYY_006004 (A0A8J4PRI6)
  pyridoxine 5'-phosphate + O2 = pyridoxal 5'-phosphate + H2O2 [RHEA:15149]
  pyridoxamine 5'-phosphate + O2 + H2O = pyridoxal 5'-phosphate + H2O2 + NH4(+) [RHEA:15817]

Pathway: pyridoxal 5'-phosphate salvage (cofactor metabolism) in Polysphondylium violaceum.
